Chloroalkane and chloroalkene degradation - Pseudomonas atacamensis
KEGG pathway pata00625
Organism: Pseudomonas atacamensis (Prokaryotes > Bacteria > other Gammaproteobacteria > Pseudomonas)
Derived from the reference map by orthology, which does not show that the pathway is active here.
Only part of this genome's gene assignments is listed here.
Class: Metabolism > Xenobiotics biodegradation and metabolism

[Reactions]
  Formaldehyde => Formate. Formaldehyde + NAD+ + H2O <=> Formate + NADH + H+ (R00604, EC 1.2.1.46). Catalysed by glutathione-independent formaldehyde dehydrogenase: fdhA (JWU58_03005).
  Chloroacetic acid => Glycolate. Chloroacetic acid + H2O <=> Glycolate + Hydrochloric acid (R05287, EC 3.8.1.2). Catalysed by 2-haloacid dehalogenase: JWU58_09785.
  trans-3-Chloro-2-propene-1-ol => trans-3-Chloroallyl aldehyde. trans-3-Chloro-2-propene-1-ol + NAD+ <=> trans-3-Chloroallyl aldehyde + NADH + H+ (R05233, EC 1.1.1.1). Catalysed by S-(hydroxymethyl)glutathione dehydrogenase / alcohol dehydrogenase: JWU58_21945; alcohol dehydrogenase: yiaY (JWU58_21050).
  cis-3-Chloro-2-propene-1-ol => cis-3-Chloroallyl aldehyde. cis-3-Chloro-2-propene-1-ol + NAD+ <=> cis-3-Chloroallyl aldehyde + NADH + H+ (R05234, EC 1.1.1.1). Catalysed by S-(hydroxymethyl)glutathione dehydrogenase / alcohol dehydrogenase: JWU58_21945; alcohol dehydrogenase: yiaY.
